One subsystem of AGORA2 Ruminococcus champanellensis 18P13, a genome-scale metabolic model of Ruminococcus champanellensis 18P13, version 2.01: 20 reactions and 18 genes.

1. alkaline phosphatase (Dihydroneopterin), EC 3.1.3.1
   7,8-dihydroneopterin 3-triphosphate(4-) + 3 H2O -> Dihydroneopterin + 2 H+ + 3 phosphate  (cytosol)
   Genes: 213810.4.peg.33 and 213810.4.peg.35
   MetaNetX MNXR603

2. dihydroneopterin aldolase, EC 4.1.2.25
   Dihydroneopterin -> 2-Amino-4-hydroxy-6-hydroxymethyl-7,8-dihydropteridine + glycolaldehyde  (cytosol)
   Genes: 213810.4.1669_7.peg
   MetaNetX MNXR1567

3. dihydropteroate synthase, EC 2.5.1.15
   2-Amino-4-hydroxy-6-hydroxymethyl-7,8-dihydropteridine + 4-Aminobenzoate -> Dihydropteroate + H2O  (cytosol)
   Genes: 213810.4.peg.1668
   MetaNetX MNXR1587

4. dihydrofolate synthase, EC 6.3.2.12
   ATP + Dihydropteroate + L-glutamate -> ADP + 7,8-Dihydrofolate + H+ + phosphate  (cytosol)
   Genes: 213810.4.1416_11_19.peg or 213810.4.1665_11_19.peg
   MetaNetX MNXR32670

5. dihydrofolate reductase, EC 1.5.1.3
   7,8-Dihydrofolate + NADP+ <-> Folate + NADPH  (cytosol)
   Genes: 213810.4.peg.1670
   MetaNetX MNXR2269

6. Dihydrofolate Reductase, EC 1.5.1.3
   7,8-Dihydrofolate + H+ + NADPH <-> NADP+ + 5,6,7,8-Tetrahydrofolate  (cytosol)
   Genes: 213810.4.1670_12.peg
   Rhea 15012; KEGG R00939; MetaNetX MNXR97401

7. TetrahydrofolateL-glutamate gamma-ligase (ADP-forming), EC 6.3.2.17
   ATP + L-glutamate + 5,6,7,8-Tetrahydrofolate -> ADP + H+ + phosphate + Tetrahydrofolyl-[Glu](2)  (cytosol)
   Genes: 213810.4.1416_11_19.peg or 213810.4.1665_11_19.peg
   MetaNetX MNXR82872

8. Formate-Tetrahydrofolate Ligase, EC 6.3.2.17
   ATP + Formate + 5,6,7,8-Tetrahydrofolate -> 10-Formyltetrahydrofolate + ADP + phosphate  (cytosol)
   Genes: 213810.4.peg.1217
   MetaNetX MNXR2319

9. Folylpolyglutamate Synthetase (10Fthf), EC 6.3.2.17
   10-Formyltetrahydrofolate + ATP + 4 L-glutamate -> 10-formyltetrahydrofolate-[Glu](5) + ADP + 3 H2O + H+ + phosphate  (cytosol)
   Genes: 213810.4.peg.1416 or 213810.4.peg.1665
   MetaNetX MNXR81305

10. Methenyltetrahydrofolate Cyclohydrolase, EC 3.5.4.9
   H2O + 5,10-Methenyltetrahydrofolate <-> 10-Formyltetrahydrofolate + H+  (cytosol)
   Genes: 213810.4.peg.1217 or 213810.4.peg.2018
   Rhea 23703; KEGG R01655; MetaNetX MNXR101748

11. 2-amino-4-hydroxy-6-hydroxymethyldihydropteridine diphosphokinase, EC 2.7.6.3
   2-Amino-4-hydroxy-6-hydroxymethyl-7,8-dihydropteridine + ATP -> 2-Amino-4-hydroxy-6-hydroxymethyl-7,8-dihydropteridine diphosphate + AMP + H+  (cytosol)
   Genes: 213810.4.1669_7.peg
   MetaNetX MNXR55638

12. dihydropteroate synthase, EC 2.5.1.15
   2-Amino-4-hydroxy-6-hydroxymethyl-7,8-dihydropteridine diphosphate + 4-Aminobenzoate -> Dihydropteroate + Diphosphate  (cytosol)
   Genes: 213810.4.1668.peg
   MetaNetX MNXR69004

13. Meso-diaminopimelate D-dehydrogenase, EC 1.4.1.16
   meso-2,6-Diaminoheptanedioate + H2O + NADP+ <-> H+ + L-2-Amino-6-oxopimelate + NADPH + Ammonium  (cytosol)
   Genes: 213810.4.432.peg or 213810.4.484.peg
   MetaNetX MNXR93769

14. 5-Formethyltetrahydrofolate Cyclo-Ligase, EC 6.3.3.2
   5-formyltetrahydrofolate(2-) + ATP -> ADP + 5,10-Methenyltetrahydrofolate + phosphate  (cytosol)
   Genes: 213810.4.peg.1963
   Rhea 10491; KEGG R02301; MetaNetX MNXR99668

15. Methylenetetrahydrofolate Dehydrogenase (NADP), EC 1.5.1.5
   5,10-Methylenetetrahydrofolate + NADP+ <-> 5,10-Methenyltetrahydrofolate + NADPH  (cytosol)
   Genes: 213810.4.peg.2018
   Rhea 22815; KEGG R01220; MetaNetX MNXR101749

16. methylenetetrahydrofolate reductase NADPH2, EC 1.5.1.20
   5-Methyltetrahydrofolate + NADP+ <-> 2 H+ + 5,10-Methylenetetrahydrofolate + NADPH  (cytosol)
   Genes: 213810.4.peg.563
   MetaNetX MNXR3645

17. GTP 7, 8-8, 9-Dihydrolase, EC 3.5.4.16
   GTP + H2O -> Formamidopyrimidine nucleoside triphosphate  (cytosol)
   Genes: 213810.4.peg.1666
   MetaNetX MNXR2834

18. Formamidopyrimidine Nucleoside Triphosphate 7, 8-8, 9-Dihydrolase, EC 3.5.4.16
   Formamidopyrimidine nucleoside triphosphate + H2O -> 2,5-Diaminopyrimidine nucleoside triphosphate + Formate + H+  (cytosol)
   Genes: 213810.4.peg.1666
   MetaNetX MNXR85297

19. GTP 7, 8-8, 9-Dihydrolase, EC 3.5.4.16
   2,5-Diaminopyrimidine nucleoside triphosphate -> 2,5-Diamino-6-(5-triphosphoryl-3,4-trihydroxy-2-oxopentyl)- amino-4-oxopyrimidine  (cytosol)
   Genes: 213810.4.peg.1666
   MetaNetX MNXR74388

20. 2-Amino-4-Hydroxy-6- (Erythro-1, 2, 3-Trihydroxypropyl) Dihydropteridine Triphosphate 7, 8-8, 9-Dihydrolase, EC 3.5.4.16
   7,8-dihydroneopterin 3-triphosphate(4-) + H2O -> 2,5-Diamino-6-(5-triphosphoryl-3,4-trihydroxy-2-oxopentyl)- amino-4-oxopyrimidine  (cytosol)
   Genes: 213810.4.peg.1666
   MetaNetX MNXR74304

Genes: 213810.4.peg.33, 213810.4.peg.35, 213810.4.432.peg, 213810.4.484.peg, 213810.4.peg.1670, 213810.4.1670_12.peg, 213810.4.1416_11_19.peg, 213810.4.1665_11_19.peg, 213810.4.1669_7.peg, 213810.4.peg.1668, 213810.4.1668.peg, 213810.4.peg.1416, 213810.4.peg.1665, 213810.4.peg.1963, 213810.4.peg.1217, 213810.4.peg.563, 213810.4.peg.2018, 213810.4.peg.1666

Subsystem: Folate metabolism